A KEGG organism pathway
Organism: Pyrobaculum calidifontis (Prokaryotes > Archaea > Thermoproteota > Pyrobaculum)
The steps and any description are KEGG's general ones. This genome's genes are matched to them by orthology.

Reactions:
* Acetoacetyl-[acp] <=> (3R)-3-Hydroxybutanoyl-[acyl-carrier protein]. (3R)-3-Hydroxybutanoyl-[acyl-carrier protein] + NADP+ <=> Acetoacetyl-[acp] + NADPH + H+ (R04533, EC 1.1.1.100). Catalysed by 3-oxoacyl-[acyl-carrier protein] reductase: Pcal_1312, Pcal_0013, Pcal_0186, Pcal_0511.
* 3-Oxohexanoyl-[acp] <=> (3R)-3-Hydroxyhexanoyl-[acyl-carrier protein]. (3R)-3-Hydroxyhexanoyl-[acyl-carrier protein] + NADP+ <=> 3-Oxohexanoyl-[acp] + NADPH + H+ (R04953, EC 1.1.1.100). Catalysed by 3-oxoacyl-[acyl-carrier protein] reductase: Pcal_1312, Pcal_0013, Pcal_0186, Pcal_0511.
* 3-Oxooctanoyl-[acp] <=> (3R)-3-Hydroxyoctanoyl-[acyl-carrier protein]. (3R)-3-Hydroxyoctanoyl-[acyl-carrier protein] + NADP+ <=> 3-Oxooctanoyl-[acp] + NADPH + H+ (R04536, EC 1.1.1.100). Catalysed by 3-oxoacyl-[acyl-carrier protein] reductase: Pcal_1312, Pcal_0013, Pcal_0186, Pcal_0511.
* 3-Oxodecanoyl-[acp] <=> (3R)-3-Hydroxydecanoyl-[acyl-carrier protein]. (3R)-3-Hydroxydecanoyl-[acyl-carrier protein] + NADP+ <=> 3-Oxodecanoyl-[acp] + NADPH (R04534, EC 1.1.1.100). Catalysed by 3-oxoacyl-[acyl-carrier protein] reductase: Pcal_1312, Pcal_0013, Pcal_0186, Pcal_0511.
* 3-Oxododecanoyl-[acp] <=> (3R)-3-Hydroxydodecanoyl-[acyl-carrier protein]. (3R)-3-Hydroxydodecanoyl-[acyl-carrier protein] + NADP+ <=> 3-Oxododecanoyl-[acp] + NADPH + H+ (R04964, EC 1.1.1.100). Catalysed by 3-oxoacyl-[acyl-carrier protein] reductase: Pcal_1312, Pcal_0013, Pcal_0186, Pcal_0511.
* 3-Oxotetradecanoyl-[acp] <=> (3R)-3-Hydroxytetradecanoyl-[acyl-carrier protein]. (3R)-3-Hydroxytetradecanoyl-[acyl-carrier protein] + NADP+ <=> 3-Oxotetradecanoyl-[acp] + NADPH + H+ (R04566, EC 1.1.1.100). Catalysed by 3-oxoacyl-[acyl-carrier protein] reductase: Pcal_1312, Pcal_0013, Pcal_0186, Pcal_0511.
* 3-Oxohexadecanoyl-[acp] <=> (3R)-3-Hydroxypalmitoyl-[acyl-carrier protein]. (3R)-3-Hydroxypalmitoyl-[acyl-carrier protein] + NADP+ <=> 3-Oxohexadecanoyl-[acp] + NADPH + H+ (R04543, EC 1.1.1.100). Catalysed by 3-oxoacyl-[acyl-carrier protein] reductase: Pcal_1312, Pcal_0013, Pcal_0186, Pcal_0511.
* Hexadecanoic acid => Palmitoyl-CoA. ATP + Hexadecanoic acid + CoA <=> AMP + Palmitoyl-CoA + Diphosphate (R01280, EC 6.2.1.3). Catalysed by long-chain-fatty-acid---CoA ligase: Pcal_0839.
* 3-Oxoacyl-[acyl-carrier protein] <=> (3R)-3-Hydroxyacyl-[acyl-carrier protein]. (3R)-3-Hydroxyacyl-[acyl-carrier protein] + NADP+ <=> 3-Oxoacyl-[acyl-carrier protein] + NADPH + H+ (R02767, EC 1.1.1.100). Catalysed by 3-oxoacyl-[acyl-carrier protein] reductase: Pcal_1312, Pcal_0013, Pcal_0186, Pcal_0511.
* 3-Oxostearoyl-[acp] <=> (3R)-3-Hydroxyoctadecanoyl-[acyl-carrier protein]. 3-Oxostearoyl-[acp] + NADPH + H+ <=> (3R)-3-Hydroxyoctadecanoyl-[acyl-carrier protein] + NADP+ (R07763, EC 1.1.1.100). Catalysed by 3-oxoacyl-[acyl-carrier protein] reductase: Pcal_1312, Pcal_0013, Pcal_0186, Pcal_0511.
* Long-chain fatty acid => Long-chain acyl-CoA. ATP + Long-chain fatty acid + CoA <=> AMP + Diphosphate + Long-chain acyl-CoA (R00390, EC 6.2.1.3). Catalysed by long-chain-fatty-acid---CoA ligase: Pcal_0839.

Name of this pathway: Fatty acid biosynthesis - Pyrobaculum calidifontis
KEGG pathway pcl00061
Class: Metabolism > Lipid metabolism

Modules complete in this genome:
* beta-Oxidation, acyl-CoA synthesis (M00086)
